Organism: Pandoraea pneumonica. Proteins placed by automatic annotation (unreviewed entries).

Sub-pathway: glutathione from L-cysteine and L-glutamate
Step 1 of 2: glutamate--cysteine ligase (EC 6.3.2.2). Genes: gshA (PPN31114_00081, A0A5E4RDY0)
  L-cysteine + L-glutamate + ATP = gamma-L-glutamyl-L-cysteine + ADP + phosphate + H(+) [RHEA:13285]
Step 2 of 2: glutathione synthase (EC 6.3.2.3). Genes: gshB (PPN31114_02616, A0A5E4VHC2)
  gamma-L-glutamyl-L-cysteine + glycine + ATP = glutathione + ADP + phosphate + H(+) [RHEA:13557]

Pathway: glutathione biosynthesis (sulfur metabolism) in Pandoraea pneumonica.
